# Eva1c
Organism: Rattus norvegicus (translated from human by orthology)
Evidence: text mining, prediction, high-throughput screens or automatic expansion of pathway diagrams; not curated as such by hand
Identifier: D4A895

Text-mined or predicted regulation:
1. Transcription factors without a cited paper, each regulates transcription of Eva1c: A0A8I5ZMQ8, Egr1, Fos, Foxa1, Gata3, Hnf4a, Prdm14, Tfap2c [PAZAR, DoRothEA confidence D]; Gata2 [ENCODE-proximal, PAZAR, DoRothEA confidence D]; Mitf [ReMap, DoRothEA confidence D]